Organism: Pandoraea sputorum. Proteins placed by automatic annotation (unreviewed entries).

Sub-pathway: GDP-L-fucose from GDP-alpha-D-mannose
Step 2 of 2: GDP-L-fucose synthase (EC 1.1.1.271). Genes: fcl (SAMEA4530655_04898, A0A239SXI3)
  GDP-beta-L-fucose + NADP(+) = GDP-4-dehydro-alpha-D-rhamnose + NADPH + H(+) [RHEA:18885]

Pathway: GDP-L-fucose biosynthesis via de novo pathway (nucleotide-sugar biosynthesis) in Pandoraea sputorum.
